Phospholipid metabolism in Shimia isoporae

Class: Lipid metabolism. Proteins placed by automatic annotation (unreviewed entries).

Member: acyl phosphate:glycerol-3-phosphate acyltransferase (EC 2.3.1.275). Genes: plsY (BXY66_3840, A0A4R1N7S1)
  an acyl phosphate + sn-glycerol 3-phosphate = a 1-acyl-sn-glycero-3-phosphate + phosphate [RHEA:34075]
Member: phosphate acyltransferase (EC 2.3.1.274). Genes: plsX (BXY66_1750, A0A4R1NMY0)
  a fatty acyl-[ACP] + phosphate = an acyl phosphate + holo-[ACP] [RHEA:42292]
